A KEGG organism pathway
Organism: Shewanella livingstonensis (Prokaryotes > Bacteria > other Gammaproteobacteria > Shewanella)
Derived from the reference map by orthology, which does not show that the pathway is active here.

Interactions and regulation (reference wiring, genes placed by orthology)
* Key: -> activation, -| inhibition, => induced expression, =| repressed expression, --- binding, -+- dissociation, ..> indirect effect, -/- lost interaction, ... state change.
* Orthophosphate is linked to the complex of EGC82_14530 [pstB] + pstA + EGC82_14540 [pstC] + pstS (relation type not given)
* Tungstate is linked to the complex of EGC82_00325 [tupC] + EGC82_00320 [tupB] + EGC82_00315 [tupA] (relation type not given)
* Orthophosphoric monoester is linked to the complex of EGC82_08665 [phnC] + EGC82_08670 [phnE] + EGC82_08660 [phnD] (relation type not given)
* Sodium cation is linked to the complex of EGC82_00630 [natA] + EGC82_00635 [natB] (relation type not given)
* Fe3+ is linked to the complex of EGC82_18410 [afuC] + EGC82_18415 [afuB] + EGC82_18420 [afuA] (relation type not given)
* Molybdate is linked to the complex of EGC82_14275 [modF] + EGC82_01590 [modC] + modB + modA (relation type not given)
* Lipoprotein is linked to the complex of lolD + lolE/EGC82_13515 [lolC_E_F] (relation type not given)
* Putrescine is linked to the complex of EGC82_17200 [potI] + potA + EGC82_17220 [potF] + EGC82_17205 [potH] (relation type not given)
* Lipopolysaccharide is linked to the complex of EGC82_19200 [lptB] + lptG + lptF (relation type not given)
* Heme is linked to the complex of ccmA + ccmB + EGC82_02075 [ccmC] (relation type not given)
* Phospholipid is linked to the complex of EGC82_11755 [mlaF]/EGC82_19170 [mlaF]/EGC82_20595 [mlaF] + mlaE/EGC82_11750 [mlaE]/EGC82_20590 [mlaE] + EGC82_19155 [mlaC]/EGC82_20580 [mlaC] + mlaD/EGC82_11760 [mlaD] + EGC82_19150 [mlaB] (relation type not given)
* Vitamin B12 is linked to EGC82_06150 [btuF]/EGC82_11280 [btuF] (relation type not given)

Genes
* EGC82_00315: tungsten ABC transporter substrate-binding protein [K05772]
* EGC82_00320: ABC transporter permease subunit [K05773]
* EGC82_00325: ATP-binding cassette domain-containing protein [K06857; EC 7.3.2.6]
* modA (EGC82_01580): molybdate ABC transporter substrate-binding protein [K02020]
* modB (EGC82_01585): molybdate ABC transporter permease subunit [K02018]
* EGC82_01590: ABC transporter ATP-binding protein [K02017; EC 7.3.2.5]
* EGC82_14275: ATP-binding cassette domain-containing protein [K05776]
* EGC82_18420: Fe(3+) ABC transporter substrate-binding protein [K02012]
* EGC82_18415: iron ABC transporter permease [K02011]
* EGC82_18410: ABC transporter ATP-binding protein [K02010; EC 7.2.2.7]
* EGC82_17220: polyamine ABC transporter substrate-binding protein [K11073]
* EGC82_17200: ABC transporter permease subunit [K11074]
* EGC82_17205: ABC transporter permease subunit [K11075]
* potA (EGC82_17210): polyamine ABC transporter ATP-binding protein [K11076; EC 7.6.2.16]
* EGC82_19155: ABC transporter substrate-binding protein [K07323]
* EGC82_20580: ABC transporter substrate-binding protein [K07323]
* EGC82_11760: MCE family protein [K02067]
* mlaD (EGC82_19160): outer membrane lipid asymmetry maintenance protein MlaD [K02067]
* mlaD (EGC82_20585): outer membrane lipid asymmetry maintenance protein MlaD [K02067]
* EGC82_11750: ABC transporter permease [K02066]
* mlaE (EGC82_19165): lipid asymmetry maintenance ABC transporter permease subunit MlaE [K02066]
* EGC82_20590: ABC transporter permease [K02066]
* EGC82_19150: anti-sigma factor antagonist [K07122]
* EGC82_11755: ATP-binding cassette domain-containing protein [K02065]
* EGC82_19170: ATP-binding cassette domain-containing protein [K02065]
* EGC82_20595: ATP-binding cassette domain-containing protein [K02065]
* pstS (EGC82_15700): phosphate ABC transporter substrate-binding protein PstS family protein [K02040]
* EGC82_14540: ABC transporter permease subunit [K02037]
* pstA (EGC82_14535): phosphate ABC transporter permease PstA [K02038]
* EGC82_14530: phosphate ABC transporter ATP-binding protein [K02036; EC 7.3.2.1]
* EGC82_08660: putative selenate ABC transporter substrate-binding protein [K02044]
* EGC82_08670: ABC transporter permease [K02042]
* EGC82_08665: ATP-binding cassette domain-containing protein [K02041; EC 7.3.2.2]
* EGC82_08230: ABC transporter substrate-binding protein [K19226]
* EGC82_08225: ABC transporter permease subunit [K19227]
* EGC82_08220: ABC transporter permease subunit [K19228]
* EGC82_08215: ATP-binding cassette domain-containing protein [K19229]
* EGC82_08210: ATP-binding cassette domain-containing protein [K19230]
* EGC82_06150: cobalamin-binding protein [K06858]
* EGC82_11280: cobalamin-binding protein [K06858]
* EGC82_00635: ABC transporter permease [K09696]
* EGC82_00630: ATP-binding cassette domain-containing protein [K09697; EC 7.2.2.4]
* lolE (EGC82_13505): lipoprotein-releasing ABC transporter permease subunit LolE [K09808]
* EGC82_13515: lipoprotein-releasing ABC transporter permease subunit [K09808]
* lolD (EGC82_13510): lipoprotein-releasing ABC transporter ATP-binding protein LolD [K09810; EC 7.6.2.-]
* ccmD (EGC82_02070): heme exporter protein CcmD [K02196]
* EGC82_02075: heme ABC transporter permease [K02195]
* ccmB (EGC82_02080): heme exporter protein CcmB [K02194]
* ccmA (EGC82_02085): cytochrome c biogenesis heme-transporting ATPase CcmA [K02193; EC 7.6.2.5]
* lptF (EGC82_06305): LPS export ABC transporter permease LptF [K07091]
* lptG (EGC82_06310): lipopolysaccharide ABC transporter permease LptG [K11720]
* EGC82_19200: lipopolysaccharide ABC transporter ATP-binding protein [K06861; EC 7.5.2.5]
* ftsX (EGC82_21095): cell division protein FtsX [K09811]
* ftsE (EGC82_21100): cell division ATP-binding protein FtsE [K09812]
* msbA (EGC82_13485): lipid [K11085; EC 7.5.2.6]
* EGC82_18450: ABC transporter ATP-binding protein/permease [K24821]
* EGC82_15400: ABC transporter ATP-binding protein [K18893]
* EGC82_03685: type I secretion system permease/ATPase [K12541]
* cydC (EGC82_04905): cysteine/glutathione ABC transporter ATP-binding protein/permease CydC [K16012]
* cydD (EGC82_04900): cysteine/glutathione ABC transporter permease/ATP-binding protein CydD [K16013]
* macB (EGC82_21015): MacB family efflux pump subunit [K05685; EC 7.6.2.-]

Compounds on the reference map, across all species
Orthophosphate; L-Glutamate; D-Glucose; Heme; Manganese; Glycine; Zinc cation; L-Alanine; L-Lysine; L-Aspartate; Glutathione; Sulfate; L-Arginine; L-Glutamine; L-Serine; Copper; L-Ornithine; L-Phenylalanine; Urea; Nitrite; Sucrose; sn-Glycerol 3-phosphate; D-Fructose; Oligopeptide; Dipeptide; Choline; Glycerol; Biotin; D-Ribose; L-Leucine; Putrescine; L-Histidine; myo-Inositol; N-Acetyl-D-glucosamine; L-Proline; L-Amino acid; D-Mannose; Cobalt ion; D-Xylose; L-Valine; Cellobiose; L-Threonine; Maltose; Adenosine; Lactose; Nitrate; Taurine; Riboflavin; L-Arabinose; HCO3-; Nickel; Inosine; Uridine; Spermidine; Thiosulfate; Deoxyguanosine; D-Galacturonate; Lipopolysaccharide; Thiamine; Xylitol; Guanosine; Mannitol; L-Isoleucine; 5-Aminolevulinate; Pectate; Cytidine; Carnitine; L-Cystine; Raffinose; Erythritol; Deoxyuridine; Deoxyadenosine; Betaine; D-Sorbitol; D-Methionine; Phospholipid; Deoxycytidine; Choline sulfate; Cyclomaltodextrin; alpha,alpha-Trehalose; Orthophosphoric monoester; Hydroxyproline; Inositol 1-phosphate; 4-Trimethylammoniobutanoate; 4-Amino-5-hydroxymethyl-2-methylpyrimidine; Sodium cation; Cyanate; D-Allose; Phthalate; Xylobiose; Bacitracin; Chitobiose; Nopaline; D-Rhamnose; Xanthosine; Lipoprotein; Maltotriose; Maltodextrin; Oleandomycin; Isomaltotriose; Digalacturonate; 2-Aminoethylphosphonate; Galactose oligosaccharide; Methyl beta-D-galactoside; (E)-4-(Trimethylammonio)but-2-enoate; Octopine; Ciprofloxacin; Melibiose; Deoxyinosine; Vitamin B12; Fe(III)hydroxamate; Fe(III)dicitrate; Fe-enterobactin; Molybdate; Norfloxacin; Capsular polysaccharide; Lipo-oligosaccharide; Teichoic acid; Hemine; Sparfloxacin; Moxifloxacin; Polymyxin B; Colistin sulfate; Fe2+; Fe3+; Alkanesulfonate; Coelichelin; AI-2; Mannopine; Nickel(2+); N-Formyl-4-amino-5-aminomethyl-2-methylpyrimidine; alpha-1,5-L-Arabinobiose; alpha-1,5-L-Arabinotriose; alpha-1,5-L-Arabinotetraose; Aldotetraouronic acid; Tungstate; D-Galactofuranose; S-Methyl-L-cysteine; Maltotetraose

The pathway described above: ABC transporters - Shewanella livingstonensis
KEGG pathway slj02010
Class: Environmental Information Processing > Membrane transport

The ATP-binding cassette (ABC) transporters form one of the largest known protein families, and are widespread in bacteria, archaea, and eukaryotes. They couple ATP hydrolysis to active transport of a wide variety of substrates such as ions, sugars, lipids, sterols, peptides, proteins, and drugs. The structure of a prokaryotic ABC transporter usually consists of three components; typically two integral membrane proteins each having six transmembrane segments, two peripheral proteins that bind and hydrolyze ATP, and a periplasmic (or lipoprotein) substrate-binding protein. Many of the genes for the three components form operons as in fact observed in many bacterial and archaeal genomes. On the other hand, in a typical eukaryotic ABC transporter, the membrane spanning protein and the ATP-binding protein are fused, forming a multi-domain protein with the membrane-spanning domain (MSD) and the nucleotide-binding domain (NBD).
